Cell wall biosynthesis in Barnesiella viscericola DSM 18177
Subsystem of AGORA2 Barnesiella viscericola DSM 18177, a genome-scale metabolic model of Barnesiella viscericola DSM 18177, version 2.01. It holds 35 reactions and 13 genes.

1. glucosamine-1-phosphate N-acetyltransferase (G1PACT), EC 2.3.1.157
   Acetyl-CoA + D-Glucosamine 1-phosphate → N-Acetyl-D-glucosamine 1-phosphate + CoA + H+  (cytosol)

2. phosphoglucosamine mutase (PGAMT), EC 5.4.2.10
   D-Glucosamine 1-phosphate ⇌ D-Glucosamine 6-phosphate  (cytosol)
   Genes: glmM

3. Polyglycerol-phosphate alpha-glucosyltransferase (PGPGT)
   Prenol-45n teichoic acid + 45 UDPglucose ⇌ 45 H+ + Prenol-45n teichoic acid-glucose substituted + 45 UDP  (cytosol)
   Genes: BARVI_RS04635

4. DTDP-4-Dehydrorhamnose 3, 5-Epimerase (TDPDRE), EC 5.1.3.13
   dTDP-4-dehydro-6-deoxy-alpha-D-glucose(2-) → dTDP-4-dehydro-6-deoxy-L-mannose(2-)  (cytosol)
   Genes: rfbC

5. Myristoyl-lipoteichoic acid synthesis n=24 linked glucose substituted (TECA2S140)
   Myristoyllipoteichoic acid (n=24), linked, unsubstituted + 24 UDPglucose ⇌ 24 H+ + Myristoyllipoteichoic acid (n=24), linked, glucose substituted + 24 UDP  (cytosol)
   Genes: BARVI_RS04635

6. Palmitoyl-lipoteichoic acid synthesis n=24 linked glucose substituted (TECA2S160)
   Palmitoyllipoteichoic acid (n=24), linked, unsubstituted + 24 UDPglucose ⇌ 24 H+ + Palmitoyllipoteichoic acid (n=24), linked, glucose substituted + 24 UDP  (cytosol)
   Genes: BARVI_RS04635

7. Stearoyl-lipoteichoic acsd synthesis n=24 linked glucose substituted (TECA2S180)
   Stearoyllipoteichoic acid (n=24), linked, unsubstituted + 24 UDPglucose ⇌ 24 H+ + Stearoyllipoteichoic acid (n=24), linked, glucose substituted + 24 UDP  (cytosol)
   Genes: BARVI_RS04635

8. Anteisopentadecanoyl-lipoteichoic acid synthesis n=24 linked glucose substituted (TECA2SAI15)
   Anteisopentadecanoyllipoteichoic acid (n=24), linked, unsubstituted + 24 UDPglucose ⇌ Anteisopentadecanoyllipoteichoic acid (n=24), linked, glucose substituted + 24 H+ + 24 UDP  (cytosol)
   Genes: BARVI_RS04635

9. Anteisoheptadecanoyl-lipoteichoic acid synthesis n=24 linked glucose substituted (TECA2SAI17)
   Anteisoheptadecanoyllipoteichoic acid (n=24), linked, unsubstituted + 24 UDPglucose ⇌ Anteisoheptadecanoyllipoteichoic acid (n=24), linked, glucose substituted + 24 H+ + 24 UDP  (cytosol)
   Genes: BARVI_RS04635

10. Isotetradecanoyl-lipoteichoic acid synthesis n=24 linked glucose substituted (TECA2SI14)
   Isotetradecanoyllipoteichoic acid (n=24), linked, unsubstituted + 24 UDPglucose ⇌ 24 H+ + Isotetradecanoyllipoteichoic acid (n=24), linked, glucose substituted + 24 UDP  (cytosol)
   Genes: BARVI_RS04635

11. Isopentadecanoyl-lipoteichoic acid synthesis n=24 linked glucose substituted (TECA2SI15)
   Isopentadecanoyllipoteichoic acid (n=24), linked, unsubstituted + 24 UDPglucose ⇌ 24 H+ + Isopentadecanoyllipoteichoic acid (n=24), linked, glucose substituted + 24 UDP  (cytosol)
   Genes: BARVI_RS04635

12. Isohexadecanoyl-lipoteichoic acid synthesis n=24 linked glucose substituted (TECA2SI16)
   Isohexadecanoyllipoteichoic acid (n=24), linked, unsubstituted + 24 UDPglucose ⇌ 24 H+ + Isohexadecanoyllipoteichoic acid (n=24), linked, glucose substituted + 24 UDP  (cytosol)
   Genes: BARVI_RS04635

13. Isoheptadecanoyl-lipoteichoic acid synthesis n=24 linked glucose substituted (TECA2SI17)
   Isoheptadecanoyllipoteichoic acid (n=24), linked, unsubstituted + 24 UDPglucose ⇌ 24 H+ + Isoheptadecanoyllipoteichoic acid (n=24), linked, glucose substituted + 24 UDP  (cytosol)
   Genes: BARVI_RS04635

14. myristoyl-lipoteichoic acid synthesis (n=24), linked, N-acetylglucosamine substituted (TECA5S140), EC 2.7.8.-
   Myristoyllipoteichoic acid (n=24), linked, unsubstituted + 24 UDP-N-acetyl-alpha-D-glucosamine(2-) ⇌ 24 H+ + Myristoyllipoteichoic acid (n=24), linked, N-acetyl-D-glucosamine + 24 UDP  (cytosol)
   Genes: BARVI_RS00325

15. palmitoyl-lipoteichoic acid synthesis (n=24), linked, N-acetylglucosamine substituted (TECA5S160), EC 2.7.8.-
   Palmitoyllipoteichoic acid (n=24), linked, unsubstituted + 24 UDP-N-acetyl-alpha-D-glucosamine(2-) ⇌ 24 H+ + Palmitoyllipoteichoic acid (n=24), linked, N-acetyl-D-glucosamine + 24 UDP  (cytosol)
   Genes: BARVI_RS00325

16. stearoyl-lipoteichoic acid synthesis (n=24), linked, N-acetylglucosamine substituted (TECA5S180), EC 2.7.8.-
   Stearoyllipoteichoic acid (n=24), linked, unsubstituted + 24 UDP-N-acetyl-alpha-D-glucosamine(2-) ⇌ 24 H+ + Stearoyllipoteichoic acid (n=24), linked, N-acetyl-D-glucosamine + 24 UDP  (cytosol)
   Genes: BARVI_RS00325

17. anteisopentadecanoyl-lipoteichoic acid synthesis (n=24), linked, N-acetylglucosamine substituted (TECA5SAI15), EC 2.7.8.-
   Anteisopentadecanoyllipoteichoic acid (n=24), linked, unsubstituted + 24 UDP-N-acetyl-alpha-D-glucosamine(2-) ⇌ Anteisopentadecanoyllipoteichoic acid (n=24), linked, N-acetyl-D-glucosamine + 24 H+ + 24 UDP  (cytosol)
   Genes: BARVI_RS00325

18. anteisoheptadecanoyl-lipoteichoic acid synthesis (n=24), linked, N-acetylglucosamine substituted (TECA5SAI17), EC 2.7.8.-
   Anteisoheptadecanoyllipoteichoic acid (n=24), linked, unsubstituted + 24 UDP-N-acetyl-alpha-D-glucosamine(2-) ⇌ Anteisoheptadecanoyllipoteichoic acid (n=24), linked, N-acetyl-D-glucosamine + 24 H+ + 24 UDP  (cytosol)
   Genes: BARVI_RS00325

19. isotetradecanoyl-lipoteichoic acid synthesis (n=24), linked, N-acetylglucosamine substituted (TECA5SI14), EC 2.7.8.-
   Isotetradecanoyllipoteichoic acid (n=24), linked, unsubstituted + 24 UDP-N-acetyl-alpha-D-glucosamine(2-) ⇌ 24 H+ + Isotetradecanoyllipoteichoic acid (n=24), linked, N-acetyl-D-glucosamine + 24 UDP  (cytosol)
   Genes: BARVI_RS00325

20. isopentadecanoyl-lipoteichoic acid synthesis (n=24), linked, N-acetylglucosamine substituted (TECA5SI15), EC 2.7.8.-
   Isopentadecanoyllipoteichoic acid (n=24), linked, unsubstituted + 24 UDP-N-acetyl-alpha-D-glucosamine(2-) ⇌ 24 H+ + Isopentadecanoyllipoteichoic acid (n=24), linked, N-acetyl-D-glucosamine + 24 UDP  (cytosol)
   Genes: BARVI_RS00325

21. isohexadecanoyl-lipoteichoic acid synthesis (n=24), linked, N-acetylglucosamine substituted (TECA5SI16), EC 2.7.8.-
   Isohexadecanoyllipoteichoic acid (n=24), linked, unsubstituted + 24 UDP-N-acetyl-alpha-D-glucosamine(2-) ⇌ 24 H+ + Isohexadecanoyllipoteichoic acid (n=24), linked, N-acetyl-D-glucosamine + 24 UDP  (cytosol)
   Genes: BARVI_RS00325

22. isoheptadecanoyl-lipoteichoic acid synthesis (n=24), linked, N-acetylglucosamine substituted (TECA5SI17), EC 2.7.8.-
   Isoheptadecanoyllipoteichoic acid (n=24), linked, unsubstituted + 24 UDP-N-acetyl-alpha-D-glucosamine(2-) ⇌ 24 H+ + Isoheptadecanoyllipoteichoic acid (n=24), linked, N-acetyl-D-glucosamine + 24 UDP  (cytosol)
   Genes: BARVI_RS00325

23. UDP-N-acetylenolpyruvoylglucosamine reductase (UAPGR), EC 1.1.1.158
   H+ + NADPH + UDP-N-acetyl-3-O-(1-carboxyvinyl)-D-glucosamine → NADP+ + UDP-N-acetylmuramate  (cytosol)
   Genes: murB

24. UDP-N-acetylmuramoyl-L-alanine synthetase (UAMAS), EC 6.3.2.8
   L-alanine + ATP + UDP-N-acetylmuramate → ADP + H+ + phosphate + UDP-N-acetylmuramoyl-L-alanine  (cytosol)
   Genes: murC

25. UDP-N-acetylmuramoyl-L-alanyl-D-glutamate synthetase (UAMAGS), EC 6.3.2.9
   ATP + D-Glutamate + UDP-N-acetylmuramoyl-L-alanine → ADP + H+ + phosphate + UDP-N-acetylmuramoyl-L-alanyl-D-glutamate  (cytosol)
   Genes: murD

26. UDP-N-acetylmuramoyl-L-alanyl-D-glutamyl-meso-2,6-diaminopimelate synthetase (UAAGDS), EC 6.3.2.13
   meso-2,6-Diaminoheptanedioate + ATP + UDP-N-acetylmuramoyl-L-alanyl-D-glutamate → ADP + H+ + phosphate + UDP-N-acetylmuramoyl-L-alanyl-D-gamma-glutamyl-meso-2,6-diaminopimelate  (cytosol)
   Genes: BARVI_RS06520

27. UDP-N-acetylmuramoyl-L-alanyl-D-glutamyl-meso-2,6-diaminopimeloyl-D-alanyl-D-alanine synthetase (UGMDDS), EC 6.3.2.15
   D-Alanyl-D-alanine + ATP + UDP-N-acetylmuramoyl-L-alanyl-D-gamma-glutamyl-meso-2,6-diaminopimelate → ADP + H+ + phosphate + UDP-N-acetylmuramoyl-L-alanyl-D-glutamyl-meso-2,6-diaminopimeloyl-D-alanyl-D-alanine  (cytosol)

28. phospho-N-acetylmuramoyl-pentapeptide-transferase (meso-2,6-diaminopimelate) (PAPPT3), EC 2.7.8.13
   Undecaprenyl phosphate + UDP-N-acetylmuramoyl-L-alanyl-D-glutamyl-meso-2,6-diaminopimeloyl-D-alanyl-D-alanine → Undecaprenyl-diphospho-N-acetylmuramoyl-L-alanyl-D-glutamyl-meso-2,6-diaminopimeloyl-D-alanyl-D-alanine + UMP  (cytosol)
   Genes: mraY

29. UDP-N-acetylglucosamine-N-acetylmuramyl-(pentapeptide)pyrophosphoryl-undecaprenol N-acetylglucosamine transferase (UAGPT3), EC 2.4.1.227
   UDP-N-acetyl-alpha-D-glucosamine(2-) + Undecaprenyl-diphospho-N-acetylmuramoyl-L-alanyl-D-glutamyl-meso-2,6-diaminopimeloyl-D-alanyl-D-alanine → H+ + Undecaprenyl-diphospho-N-acetylmuramoyl-(N-acetylglucosamine)-L-ala-D-glu-meso-2,6-diaminopimeloyl-D-ala-D-ala + UDP  (cytosol)
   Genes: murG

30. Peptidoglycan subunit synthesis (PEPGLY)
   Peptidoglycan polymer (n-1 subunits) + H+ + Undecaprenyl-diphospho-N-acetylmuramoyl-(N-acetylglucosamine)-L-ala-D-glu-meso-2,6-diaminopimeloyl-D-ala-D-ala → Peptidoglycan polymer (n subunits) + CO2 + Undecaprenyl diphosphate  (cytosol)

31. undecaprenyl-diphosphatase (UDCPDP), EC 3.6.1.27
   H2O + Undecaprenyl diphosphate → H+ + phosphate + Undecaprenyl phosphate  (cytosol)
   Genes: BARVI_RS07545

32. UDP-N-acetylglucosamine:undecaprenylphosphate N-acetylglucosamine -1-phosphate transferase (ACGAMT), EC 2.7.8.33
   UDP-N-acetyl-alpha-D-glucosamine(2-) + Undecaprenyl phosphate → UMP + Undecaprenyl diphospho N-acetyl-glucosamine  (cytosol)
   Genes: BARVI_RS00325

33. phospho-N-acetylmuramoyl-pentapeptide-transferase (gamma-glutamate) (PAPPT2), EC 2.7.8.13
   UDP-N-acetylmuramoyl-L-alanyl-gamma-D-glutamyl-L-lysyl-D-alanyl-D-alanine + Undecaprenyl phosphate → Undecaprenyl-diphospho-N-acetylmuramoyl-L-alanyl-gamma-D-glutamyl-L-lysyl-D-alanyl-D-alanine + UMP  (cytosol)
   Genes: mraY

34. UDP-N-acetylglucosamine-N-acetylmuramyl-(pentapeptide)pyrophosphoryl-undecaprenol N-acetylglucosamine transferase (UAGPT2), EC 2.4.1.227
   Undecaprenyl-diphospho-N-acetylmuramoyl-L-alanyl-gamma-D-glutamyl-L-lysyl-D-alanyl-D-alanine + UDP-N-acetyl-alpha-D-glucosamine(2-) → H+ + Undecaprenyl-diphospho-N-acetylmuramoyl-(N-acetylglucosamine)-L-alanyl-gamma-D-glutamyl-L-lysyl-D-alanyl-D-alanine + UDP  (cytosol)
   Genes: murG

35. Undecaprenyl diphosphate synthase (UDCPDPS), EC 2.5.1.31
   Farnesyl diphosphate + 8 Isopentenyl diphosphate → 8 Diphosphate + Undecaprenyl diphosphate  (cytosol)
   Genes: uppS or BARVI_RS07095